Gluconeogenesis in Juglans regia

Class: Carbohydrate biosynthesis. Proteins placed by automatic annotation (unreviewed entries).

Member: phosphoenolpyruvate carboxykinase (ATP) (EC 4.1.1.49). Genes: LOC108985360 (A0A2I4E1B2), LOC108985800 (A0A2I4E2Z2), LOC108991349 (A0A2I4ENX9), LOC109012411 (A0A2I4H090), LOC109012404 (A0A2I4H096)
  oxaloacetate + ATP = phosphoenolpyruvate + ADP + CO2 [RHEA:18617]
